Gluconeogenesis in Tenderia electrophaga (SeqCode)

Class: Carbohydrate biosynthesis. Proteins placed by automatic annotation (unreviewed entries).

Member: pyruvate, water dikinase (EC 2.7.9.2). Genes: Tel_04940 (A0A0S2TBP1), Tel_12495 (A0A0S2TFH1)
  pyruvate + ATP + H2O = phosphoenolpyruvate + AMP + phosphate + 2 H(+) [RHEA:11364]
Member: glucose-6-phosphate isomerase (EC 5.3.1.9). Genes: pgi (Tel_04465, A0A0S2TBD3)
  alpha-D-glucose 6-phosphate = beta-D-fructose 6-phosphate [RHEA:11816]
Member: triose-phosphate isomerase (EC 5.3.1.1). Genes: tpiA (Tel_06255, A0A0S2TCF2)
  D-glyceraldehyde 3-phosphate = dihydroxyacetone phosphate [RHEA:18585]
